Ribosome 50S subunit in Microcella alkaliphila JAM-AC0309

Genome GCF_002355395.1 (Actinomycetota); 33 of 33 orthologous groups present.

- RplA, Ribosomal protein L1 (COG0081): CPY97_RS12535 (WP_096423119.1, 229 aa)
- RplB, Ribosomal protein L2 (COG0090): CPY97_RS02445 (WP_096420535.1, 278 aa)
- RplC, Ribosomal protein L3 (COG0087): CPY97_RS02430 (WP_096420531.1, 216 aa)
- RplD, Ribosomal protein L4 (COG0088): CPY97_RS02435 (WP_096420533.1, 215 aa)
- RplE, Ribosomal protein L5 (COG0094): CPY97_RS02490 (WP_096420553.1, 195 aa)
- RplF, Ribosomal protein L6P/L9E (COG0097): CPY97_RS02500 (WP_096420556.1, 178 aa)
- RplI, Ribosomal protein L9 (COG0359): CPY97_RS01000 (WP_096420057.1, 153 aa)
- RplJ, Ribosomal protein L10 (COG0244): CPY97_RS12460 (WP_096423107.1, 171 aa)
- RplK, Ribosomal protein L11 (COG0080): CPY97_RS12540 (WP_096423120.1, 142 aa)
- RplL, Ribosomal protein L7/L12 (COG0222): CPY97_RS12455 (WP_096423106.1, 130 aa)
- RplM, Ribosomal protein L13 (COG0102): CPY97_RS02580 (WP_096420579.1, 148 aa)
- RplN, Ribosomal protein L14 (COG0093): CPY97_RS02480 (WP_096420549.1, 122 aa)
- RplO, Ribosomal protein L15 (COG0200): CPY97_RS13640 (WP_096420562.1, 228 aa)
- RplP, Ribosomal protein L16/L10AE (COG0197): CPY97_RS02465 (WP_096420543.1, 139 aa)
- RplQ, Ribosomal protein L17 (COG0203): CPY97_RS02560 (WP_096420573.1, 187 aa)
- RplR, Ribosomal protein L18 (COG0256): CPY97_RS02505 (WP_096420558.1, 123 aa)
- RplS, Ribosomal protein L19 (COG0335): CPY97_RS10000 (WP_096422365.1, 115 aa)
- RplT, Ribosomal protein L20 (COG0292): CPY97_RS05535 (WP_096421141.1, 128 aa)
- RplU, Ribosomal protein L21 (COG0261): CPY97_RS05100 (WP_096421064.1, 102 aa)
- RplV, Ribosomal protein L22 (COG0091): CPY97_RS02455 (WP_096420539.1, 134 aa)
- RplW, Ribosomal protein L23 (COG0089): CPY97_RS02440 (WP_096423287.1, 101 aa)
- RplX, Ribosomal protein L24 (COG0198): CPY97_RS02485 (WP_096420551.1, 119 aa)
- RplY, Ribosomal protein L25 (general stress protein Ctc) (COG1825): CPY97_RS04070 (WP_096420900.1, 206 aa)
- RpmA, Ribosomal protein L27 (COG0211): CPY97_RS05105 (WP_096421065.1, 84 aa)
- RpmB, Ribosomal protein L28 (COG0227): CPY97_RS00750 (WP_096419970.1, 78 aa)
- RpmC, Ribosomal protein L29 (COG0255): CPY97_RS13785 (WP_096420545.1, 105 aa)
- RpmD, Ribosomal protein L30/L7E (COG1841): CPY97_RS02515 (WP_096420560.1, 61 aa)
- RpmE, Ribosomal protein L31 (COG0254): CPY97_RS07350 (WP_096421480.1, 82 aa)
- RpmF, Ribosomal protein L32 (COG0333): CPY97_RS04765 (WP_096421009.1, 67 aa)
- RpmG, Ribosomal protein L33 (COG0267): CPY97_RS00745 (WP_096419968.1, 55 aa)
- RpmH, Ribosomal protein L34 (COG0230): CPY97_RS01090 (WP_026940492.1, 45 aa)
- RpmI, Ribosomal protein L35 (COG0291): CPY97_RS05530 (WP_096421140.1, 65 aa)
- RpmJ, Ribosomal protein L36 (COG0257): CPY97_RS02540 (WP_047561540.1, 37 aa)
